AGORA2 Enterobacter aerogenes ERR2221162: Valine, leucine, and isoleucine metabolism
Organism: Enterobacter aerogenes ERR2221162
26 reactions and 24 genes.

reaction | equation | compartment | EC | gene rule | PMID
(R)-2,3-Dihydroxy-3-methylpentanoate:NADP+ oxidoreductase | (R)-2,3-Dihydroxy-3-methylpentanoate + NADP+ <=> (R)-3-Hydroxy-3-methyl-2-oxopentanoate + H+ + NADPH | cytosol | 1.1.1.86 | ERR2221162.contigs.RAST.CDS.2537 | -
(S)-2-Aceto-2-hydroxybutanoate isomerase | (S)-2-Aceto-2-hydroxybutanoate <=> (R)-3-Hydroxy-3-methyl-2-oxopentanoate | cytosol | 1.1.1.86, 5.4.99.3 | ERR2221162.contigs.RAST.CDS.2537 | -
acyl-CoA dehydrogenase (Isobutiryl-CoA) | 2 isobutyryl-CoA(4-) + O2 => 2 2-Methylprop-2-enoyl-CoA + 2 H2O | cytosol | 1.3.8.1 | ERR2221162.contigs.RAST.CDS.266 | -
dihydroxy-acid dehydratase (2,3-dihydroxy-3-methylbutanoate) | (R)-2,3-Dihydroxy-3-methylbutanoate => 3-methyl-2-oxobutanoate + H2O | cytosol | 4.2.1.9 | ERR2221162.contigs.RAST.CDS.2541 | -
3-methyl-2-oxobutanoate synthase | 3-Carboxy-3-hydroxy-4-methylpentanoate + CoA + H+ <=> 3-methyl-2-oxobutanoate + Acetyl-CoA + H2O | cytosol | 2.3.3.13, 4.1.3.12 | ERR2221162.contigs.RAST.CDS.2667 | -
Valine Transaminase | 2-Oxoglutarate + L-valine <=> 3-methyl-2-oxobutanoate + L-glutamate | cytosol | 2.6.1.42, 2.6.1.6 | ERR2221162.contigs.RAST.CDS.2542 | -
Valine-pyruvate aminotransferase, reversible | Pyruvate + L-valine <=> 3-methyl-2-oxobutanoate + L-alanine | cytosol | 2.6.1.66 | ERR2221162.contigs.RAST.CDS.3962 | -
Isoleucine Transaminase | 2-Oxoglutarate + L-isoleucine <=> 3-methyl-2-oxopentanoate + L-glutamate | cytosol | 2.6.1.42 | ERR2221162.contigs.RAST.CDS.2542 | -
2-oxoisovalerate dehydrogenase (acylating; 3-methyl-2-oxopentanoate) | 3-methyl-2-oxopentanoate + CoA + NAD+ => 2-methylbutanoyl-CoA(4-) + CO2 + NADH | cytosol | 1.2.1.25 | - | -
(S)-2-methylbutanoyl-CoA:oxygen 2,3-oxidoreductase | 2 2-methylbutanoyl-CoA(4-) + O2 => 2 2-methylcrotonoyl-CoA(4-) + 2 H2O | cytosol | 1.3.8.1 | ERR2221162.contigs.RAST.CDS.266 | -
Leucine Transaminase | 2-Oxoglutarate + L-leucine <=> 4-methyl-2-oxopentanoate + L-glutamate | cytosol | 2.6.1.42, 2.6.1.6, 2.6.1.67 | ERR2221162.contigs.RAST.CDS.2542 | -
2-oxoisovalerate dehydrogenase (acylating; 4-methyl-2-oxopentaoate) | 4-methyl-2-oxopentanoate + CoA + NAD+ <=> CO2 + Isovaleryl-CoA + NADH | cytosol | 1.2.1.25 | - | -
Dihydroxy-acid dehydratase (2,3-dihydroxy-3-methylpentanoate) | (R)-2,3-Dihydroxy-3-methylpentanoate => 3-methyl-2-oxopentanoate + H2O | cytosol | 4.2.1.9 | ERR2221162.contigs.RAST.CDS.2541 | -
3 hydroxyisobutyrate dehydrogenase | 3-hydroxy-2-methylpropanoate + NAD+ => 2-methyl-3-oxopropanoate + H+ + NADH | cytosol | 1.1.1.31 | ERR2221162.contigs.RAST.CDS.3552 or (ERR2221162.contigs.RAST.CDS.4601 or ERR2221162.contigs.RAST.CDS.2475) | -
3-isopropylmalate dehydrogenase (EC 1.1.1.85) | 3-Carboxy-2-hydroxy-4-methylpentanoate + NAD+ <=> 3-Carboxy-4-methyl-2-oxopentanoate + H+ + NADH | cytosol | 1.1.1.85 | ERR2221162.contigs.RAST.CDS.2666 | -
2-Oxo-4-methyl-3-carboxypentanoate decarboxylation | 3-Carboxy-4-methyl-2-oxopentanoate + H+ => 4-methyl-2-oxopentanoate + CO2 | cytosol | 1.1.1.85 | - | -
3-isopropylmalate dehydratase | 3-Carboxy-2-hydroxy-4-methylpentanoate <=> 2-Isopropylmaleate + H2O | cytosol | 4.2.1.33 | ERR2221162.contigs.RAST.CDS.2664 or ERR2221162.contigs.RAST.CDS.2665 or (ERR2221162.contigs.RAST.CDS.2665 and ERR2221162.contigs.RAST.CDS.2664) | -
2-isopropylmalate hydratase | 2-Isopropylmaleate + H2O <=> 3-Carboxy-3-hydroxy-4-methylpentanoate | cytosol | 4.2.1.33 | ERR2221162.contigs.RAST.CDS.2664 or ERR2221162.contigs.RAST.CDS.2665 or (ERR2221162.contigs.RAST.CDS.2665 and ERR2221162.contigs.RAST.CDS.2664) | -
ketol-acid reductoisomerase (2,3-dihydroxy-3-methylbutanoate) | (R)-2,3-Dihydroxy-3-methylbutanoate + NADP+ <=> (S)-2-Acetolactate + H+ + NADPH | cytosol | 1.1.1.86 | ERR2221162.contigs.RAST.CDS.2537 | -
2-Acetolactate pyruvate-lyase (carboxylating) | (S)-2-Acetolactate + Thiamine diphosphate <=> Hydroxy ethyl Thiamin diphosphate + Pyruvate | cytosol | 2.2.1.6 | ((ERR2221162.contigs.RAST.CDS.2544 or ERR2221162.contigs.RAST.CDS.2669 or ERR2221162.contigs.RAST.CDS.3791) and (ERR2221162.contigs.RAST.CDS.3792 or ERR2221162.contigs.RAST.CDS.2543 or ERR2221162.contigs.RAST.CDS.2670)) or ERR2221162.contigs.RAST.CDS.1079 | -
(S)-2-Aceto-2-hydroxybutanoate pyruvate-lyase (carboxylating) | 2-Oxobutanoate + Hydroxy ethyl Thiamin diphosphate <=> (S)-2-Aceto-2-hydroxybutanoate + Thiamine diphosphate | cytosol | 2.2.1.6 | (ERR2221162.contigs.RAST.CDS.2669 or ERR2221162.contigs.RAST.CDS.3791 or ERR2221162.contigs.RAST.CDS.2544) and (ERR2221162.contigs.RAST.CDS.2543 or ERR2221162.contigs.RAST.CDS.2670 or ERR2221162.contigs.RAST.CDS.3792) | -
pyruvatethiamin diphosphate acetaldehydetransferase | H+ + Pyruvate + Thiamine diphosphate => CO2 + Hydroxy ethyl Thiamin diphosphate | cytosol | 2.2.1.6 | ERR2221162.contigs.RAST.CDS.4618 or ((ERR2221162.contigs.RAST.CDS.2543 or ERR2221162.contigs.RAST.CDS.2670 or ERR2221162.contigs.RAST.CDS.3792) and (ERR2221162.contigs.RAST.CDS.3791 or ERR2221162.contigs.RAST.CDS.2669 or ERR2221162.contigs.RAST.CDS.2544)) or ERR2221162.contigs.RAST.CDS.1079 or ERR2221162.contigs.RAST.CDS.2706 | -
Lipoamide synthase | S-Acetyldihydrolipoamide + Thiamine diphosphate => Hydroxy ethyl Thiamin diphosphate + lipoamide | cytosol | 1.2.4.1 | ERR2221162.contigs.RAST.CDS.2706 | -
(S)-2-Acetolactate isomerase | (S)-2-Acetolactate <=> 2-Oxo-3-hydroxyisovalerate | cytosol | 5.4.99.3, 1.1.1.86 | ERR2221162.contigs.RAST.CDS.2537 | -
ketol-acid reductoisomerase (2,3-dihydroxy-3-methylbutanoate) | (R)-2,3-Dihydroxy-3-methylbutanoate + NADP+ <=> 2-Oxo-3-hydroxyisovalerate + H+ + NADPH | cytosol | 1.1.1.86 | ERR2221162.contigs.RAST.CDS.2537 | -
2-Methylacetyl-CoA thiolase | 2-methylacetoacetyl-CoA(4-) + CoA => Acetyl-CoA + Propanoyl-CoA | cytosol | 2.3.1.16 | ERR2221162.contigs.RAST.CDS.2476 or ERR2221162.contigs.RAST.CDS.4602 or ERR2221162.contigs.RAST.CDS.4068 | -